# RNA polymerase - Empedobacter stercoris
KEGG pathway este03020
Organism: Empedobacter stercoris (Prokaryotes > Bacteria > Bacteroidota > Empedobacter)
The steps and any description are KEGG's general ones. This genome's genes are matched to them by orthology.
Class: Genetic Information Processing > Transcription

## Genes
rpoB (HNV03_00120): DNA-directed RNA polymerase subunit beta [K03043; EC 2.7.7.6]
rpoC (HNV03_00125): DNA-directed RNA polymerase subunit beta' [K03046; EC 2.7.7.6]
HNV03_00605: DNA-directed RNA polymerase subunit alpha [K03040; EC 2.7.7.6]
